Methylglyoxal degradation in Atlanticothrix silvestris CENA357

Class: Secondary metabolite metabolism. Proteins placed by automatic annotation (unreviewed entries).

Sub-pathway: (R)-lactate from methylglyoxal
Step 1 of 2: lactoylglutathione lyase (EC 4.4.1.5). Genes: gloA (I8751_22500, A0A8J7L7F9)
  (R)-S-lactoylglutathione = methylglyoxal + glutathione [RHEA:19069]
Step 2 of 2: hydroxyacylglutathione hydrolase (EC 3.1.2.6). Genes: gloB (I8751_02315, A0A8J7H803)
  an S-(2-hydroxyacyl)glutathione + H2O = a 2-hydroxy carboxylate + glutathione + H(+) [RHEA:21864]
